# One carbon pool by folate - Opacimonas immobilis
KEGG pathway oim00670
Organism: Opacimonas immobilis (Prokaryotes > Bacteria > other Gammaproteobacteria > Opacimonas)
Derived from the reference map by orthology, which does not show that the pathway is active here.
Only part of this genome's gene assignments is listed here.
Class: Metabolism > Metabolism of cofactors and vitamins

[C1-unit interconversion, prokaryotes (module M00140, partly present)]
1) Tetrahydrofolate <=> 5,10-Methylenetetrahydrofolate. 5,10-Methylenetetrahydrofolate + Glycine + H2O <=> Tetrahydrofolate + L-Serine (R00945, EC 2.1.2.1). Catalysed by glycine hydroxymethyltransferase: glyA (ACM613_06545).
2) 5,10-Methylenetetrahydrofolate <=> 5,10-Methenyltetrahydrofolate. 5,10-Methylenetetrahydrofolate + NADP+ <=> 5,10-Methenyltetrahydrofolate + NADPH (R01220, EC 1.5.1.5). Catalysed by methylenetetrahydrofolate dehydrogenase (NADP+) / methenyltetrahydrofolate cyclohydrolase: folD (ACM613_06260).
3) 5,10-Methenyltetrahydrofolate <=> 10-Formyltetrahydrofolate. 5,10-Methenyltetrahydrofolate + H2O <=> 10-Formyltetrahydrofolate + H+ (R01655, EC 3.5.4.9). Catalysed by methylenetetrahydrofolate dehydrogenase (NADP+) / methenyltetrahydrofolate cyclohydrolase: folD.
4) 10-Formyltetrahydrofolate <=> Tetrahydrofolate. Reaction R00943.

[Further reactions]
L-Methionine => S-Adenosyl-L-methionine. Orthophosphate + Diphosphate + S-Adenosyl-L-methionine <=> ATP + L-Methionine + H2O (R00177, EC 2.5.1.6). Catalysed by S-adenosylmethionine synthetase: metK (ACM613_05570).
5-Methyltetrahydrofolate <=> Tetrahydrofolate. 5-Methyltetrahydrofolate + L-Homocysteine <=> Tetrahydrofolate + L-Methionine (R00946, EC 2.1.1.13). Catalysed by 5-methyltetrahydrofolate--homocysteine methyltransferase: metH (ACM613_07370).
Tetrahydrofolate <=> 5,10-Methylenetetrahydrofolate. [Protein]-S8-aminomethyldihydrolipoyllysine + Tetrahydrofolate <=> Dihydrolipoylprotein + 5,10-Methylenetetrahydrofolate + Ammonia (R04125, EC 2.1.2.10). Catalysed by glycine cleavage system T protein (aminomethyltransferase): gcvT (ACM613_00190).
Dihydrofolate <=> Tetrahydrofolate. Tetrahydrofolate + NAD+ <=> Dihydrofolate + NADH + H+ (R00936, EC 1.5.1.3). Catalysed by dihydrofolate reductase: folA (ACM613_04990); dihydromonapterin reductase / dihydrofolate reductase: folM (ACM613_04225).
Dihydrofolate <=> Tetrahydrofolate. Tetrahydrofolate + NADP+ <=> Dihydrofolate + NADPH + H+ (R00939, EC 1.5.1.3). Catalysed by dihydrofolate reductase: folA; dihydromonapterin reductase / dihydrofolate reductase: folM.
5,10-Methylenetetrahydrofolate => 5-Methyltetrahydrofolate. 5-Methyltetrahydrofolate + NAD+ <=> 5,10-Methylenetetrahydrofolate + NADH + H+ (R07168, EC 1.5.1.54). Catalysed by methylenetetrahydrofolate reductase (NADH): metF (ACM613_04495).
5,10-Methenyltetrahydrofolate => Folinic acid. Folinic acid <=> 5,10-Methenyltetrahydrofolate + H2O (R02300, EC 2.1.2.10). Catalysed by glycine cleavage system T protein (aminomethyltransferase): gcvT.
5,10-Methenyltetrahydrofolate => Tetrahydrofolate. 5'-Phosphoribosylglycinamide + 5,10-Methenyltetrahydrofolate + H2O <=> 5'-Phosphoribosyl-N-formylglycinamide + Tetrahydrofolate (R04326, EC 2.1.2.2). Catalysed by phosphoribosylglycinamide formyltransferase 1: purN (ACM613_09110).
10-Formyltetrahydrofolate => Tetrahydrofolate. 10-Formyltetrahydrofolate + H2O <=> Formate + Tetrahydrofolate (R00944, EC 3.5.1.10). Catalysed by formyltetrahydrofolate deformylase: purU (ACM613_01730).
10-Formyltetrahydrofolate <=> Tetrahydrofolate. 10-Formyltetrahydrofolate + 5'-Phosphoribosylglycinamide <=> Tetrahydrofolate + 5'-Phosphoribosyl-N-formylglycinamide (R04325, EC 2.1.2.2). Catalysed by phosphoribosylglycinamide formyltransferase 1: purN.
10-Formyltetrahydrofolate <=> Tetrahydrofolate. 10-Formyltetrahydrofolate + 1-(5'-Phosphoribosyl)-5-amino-4-imidazolecarboxamide <=> Tetrahydrofolate + 1-(5'-Phosphoribosyl)-5-formamido-4-imidazolecarboxamide (R04560, EC 2.1.2.3). Catalysed by phosphoribosylaminoimidazolecarboxamide formyltransferase / IMP cyclohydrolase: purH (ACM613_02305).
Folate => Tetrahydrofolate. Tetrahydrofolate + 2 NAD+ <=> Folate + 2 NADH + 2 H+ (R00937, EC 1.5.1.3). Catalysed by dihydrofolate reductase: folA.
Folate => Tetrahydrofolate. Tetrahydrofolate + 2 NADP+ <=> Folate + 2 NADPH + 2 H+ (R00940, EC 1.5.1.3). Catalysed by dihydrofolate reductase: folA.
Folate <=> Dihydrofolate. Dihydrofolate + NAD+ <=> Folate + NADH + H+ (R02235, EC 1.5.1.3). Catalysed by dihydrofolate reductase: folA.
Folate <=> Dihydrofolate. Dihydrofolate + NADP+ <=> Folate + NADPH + H+ (R02236, EC 1.5.1.3). Catalysed by dihydrofolate reductase: folA.

[Other genes on the map]
gcvP (ACM613_00180): glycine cleavage system P protein (glycine dehydrogenase) [K00281; EC 1.4.4.2]
lpdA (ACM613_05820): dihydrolipoyl dehydrogenase [K00382; EC 1.8.1.4]
gcvH (ACM613_00185): glycine cleavage system H protein [K02437]

[Modules complete in this genome]
Glycine cleavage system (M00621)
